Organism: Thermobrachium celere DSM 8682. Proteins placed by automatic annotation (unreviewed entries).

Sub-pathway: 2-amino-4-hydroxy-6-hydroxymethyl-7,8-dihydropteridine diphosphate from 7,8-dihydroneopterin triphosphate
Step 4 of 4: 2-amino-4-hydroxy-6-hydroxymethyldihydropteridine diphosphokinase (EC 2.7.6.3). Genes: TCEL_00444 (R7RSY5)
  6-hydroxymethyl-7,8-dihydropterin + ATP = (7,8-dihydropterin-6-yl)methyl diphosphate + AMP + H(+) [RHEA:11412]

Sub-pathway: 7,8-dihydrofolate from 2-amino-4-hydroxy-6-hydroxymethyl-7,8-dihydropteridine diphosphate and 4-aminobenzoate
Step 1 of 2: dihydropteroate synthase (EC 2.5.1.15). Genes: TCEL_00445 (R7RQN7)
  (7,8-dihydropterin-6-yl)methyl diphosphate + 4-aminobenzoate = 7,8-dihydropteroate + diphosphate [RHEA:19949]

Pathway: tetrahydrofolate biosynthesis (cofactor biosynthesis) in Thermobrachium celere DSM 8682.
